A KEGG organism pathway
Organism: Rickettsia canadensis CA410 (Prokaryotes > Bacteria > Alphaproteobacteria > Rickettsia)
The steps and any description are KEGG's general ones. This genome's genes are matched to them by orthology.

[Genes]
- RCA_05000: heat shock protein 90 [K04079]
- RCA_t05293: tRNA-Met [K14230]
- RCA_t05301: tRNA-Met [K14230]
- RCA_t05343: tRNA-Met [K14230]
- dnaK (RCA_00880): molecular chaperone DnaK [K04043]
- groEL (RCA_01540): chaperonin GroEL [K04077; EC 5.6.1.7]

Name of this pathway: Integrated stress response (ISR) signaling pathway - Rickettsia canadensis CA410
KEGG pathway rcc04156
Class: Cellular Processes > Cell growth and death
